Organism: Pantoea coffeiphila. Proteins placed by automatic annotation (unreviewed entries).

Sub-pathway: 2-oxobutanoate from L-threonine
Step 1 of 1: threonine ammonia-lyase (EC 4.3.1.19). Genes: ilvA (CQW29_23255, A0A2S9I5M4)
  L-threonine = 2-oxobutanoate + NH4(+) [RHEA:22108]

Sub-pathway: L-isoleucine from 2-oxobutanoate
Step 1 of 4: acetolactate synthase (EC 2.2.1.6). Genes: CQW29_24410 (A0A2S9I4U5), CQW29_24405 (A0A2S9I505), CQW29_23235 (A0A2S9I5E7)
  2 pyruvate + H(+) = (2S)-2-acetolactate + CO2 [RHEA:25249]
Step 2 of 4: ketol-acid reductoisomerase (NADP(+)) (EC 1.1.1.86); ketol-acid reductoisomerase [NAD(P)(+)] (EC 1.1.1.383). Genes: ilvC (CQW29_23265, A0A2S9I5E3)
  (2R)-2,3-dihydroxy-3-methylbutanoate + NADP(+) = (2S)-2-acetolactate + NADPH + H(+) [RHEA:22068]
  (2R,3R)-2,3-dihydroxy-3-methylpentanoate + NADP(+) = (S)-2-ethyl-2-hydroxy-3-oxobutanoate + NADPH + H(+) [RHEA:13493]
Step 3 of 4: dihydroxy-acid dehydratase (EC 4.2.1.9). Genes: ilvD (CQW29_23250, A0A2S9I5D2)
  (2R)-2,3-dihydroxy-3-methylbutanoate = 3-methyl-2-oxobutanoate + H2O [RHEA:24809]
  (2R,3R)-2,3-dihydroxy-3-methylpentanoate = (S)-3-methyl-2-oxopentanoate + H2O [RHEA:27694]
Step 4 of 4: branched-chain-amino-acid transaminase (EC 2.6.1.42). Genes: ilvE (CQW29_23245, A0A2S9I5D1)
  L-leucine + 2-oxoglutarate = 4-methyl-2-oxopentanoate + L-glutamate [RHEA:18321]
  L-isoleucine + 2-oxoglutarate = (S)-3-methyl-2-oxopentanoate + L-glutamate [RHEA:24801]
  L-valine + 2-oxoglutarate = 3-methyl-2-oxobutanoate + L-glutamate [RHEA:24813]

Pathway: L-isoleucine biosynthesis (amino-acid biosynthesis) in Pantoea coffeiphila.
